Organism: Daucus carota
Source: MapMan bin assignment (PLAZA 5.0)

Genes assigned to this bin (1):
- DCAR_026136

MapMan bin: DNA damage response > DNA damage sensing and signalling > DNA double-strand break response kinase (ATM)
Identifier: 14.1.1
Parent bin: DNA damage response > DNA damage sensing and signalling
